MapMan bin: Chromatin organisation > post-translational histone modification > histone lysine methylation > class-I histone methyltransferase activities > PRC2 histone methylation complex > VRN/FIS/EMF core subcomplexes > catalytic component CLF/SWN/MEA
Species: Trifolium pratense
Database: MapMan bin assignment (PLAZA 5.0)
Identifier: 12.3.3.2.1.1.4
Parent bin: Chromatin organisation > post-translational histone modification > histone lysine methylation > class-I histone methyltransferase activities > PRC2 histone methylation complex > VRN/FIS/EMF core subcomplexes

Genes assigned to this bin (4):
- TPR.G26894
- TPR.G38612
- TPR.G4117
- TPR.G6471
